Organism: Bordetella genomosp. 2. Proteins placed by automatic annotation (unreviewed entries).

Sub-pathway: 1-deoxy-D-xylulose 5-phosphate from D-glyceraldehyde 3-phosphate and pyruvate
Step 1 of 1: 1-deoxy-D-xylulose-5-phosphate synthase (EC 2.2.1.7). Genes: dxs (CAL24_14005, A0A261VRQ8)
  D-glyceraldehyde 3-phosphate + pyruvate + H(+) = 1-deoxy-D-xylulose 5-phosphate + CO2 [RHEA:12605]

Pathway: 1-deoxy-D-xylulose 5-phosphate biosynthesis (metabolic intermediate biosynthesis) in Bordetella genomosp. 2.
